A KEGG organism pathway
Organism: Azotobacter vinelandii DJ (Prokaryotes > Bacteria > other Gammaproteobacteria > Azotobacter)
The steps and any description are KEGG's general ones. This genome's genes are matched to them by orthology.

Reactions
* Feruloyl-CoA => 4-Hydroxy-3-methoxyphenyl-beta-hydroxypropanoyl-CoA. Feruloyl-CoA + H2O <=> 4-Hydroxy-3-methoxyphenyl-beta-hydroxypropanoyl-CoA (R05772, EC 4.1.2.61). Catalysed by feruloyl-CoA hydratase/lyase: ech (Avin_14230).
* 4-Hydroxy-3-methoxyphenyl-beta-hydroxypropanoyl-CoA <=> 4-Hydroxy-3-methoxy-benzaldehyde + Acetyl-CoA (R05773, EC 4.1.2.61). Catalysed by feruloyl-CoA hydratase/lyase: ech.

The pathway described above: Biosynthesis of various alkaloids - Azotobacter vinelandii DJ
KEGG pathway avn00996
Class: Metabolism > Biosynthesis of other secondary metabolites
